Organism: Streptomyces viridochromogenes DSM 40736. Proteins placed by automatic annotation (unreviewed entries).

Sub-pathway: isocitrate from oxaloacetate
Step 1 of 2: citrate synthase (unknown stereospecificity) (EC 2.3.3.16); citrate (Si)-synthase (EC 2.3.3.1). Genes: SSQG_02783 (D9XAV3)
  oxaloacetate + acetyl-CoA + H2O = citrate + CoA + H(+) [RHEA:16845]

Sub-pathway: succinyl-CoA from 2-oxoglutarate (dehydrogenase route)
Step 1 of 1: dihydrolipoyllysine-residue succinyltransferase (EC 2.3.1.61); oxoglutarate dehydrogenase (succinyl-transferring) (EC 1.2.4.2); 2-oxoglutarate decarboxylase (EC 4.1.1.71); 2-hydroxy-3-oxoadipate synthase (EC 2.2.1.5). Genes: SSQG_05329 (D9XFT0)
  N(6)-[(R)-dihydrolipoyl]-L-lysyl-[protein] + succinyl-CoA = N(6)-[(R)-S(8)-succinyldihydrolipoyl]-L-lysyl-[protein] + CoA [RHEA:15213]
  N(6)-[(R)-lipoyl]-L-lysyl-[protein] + 2-oxoglutarate + H(+) = N(6)-[(R)-S(8)-succinyldihydrolipoyl]-L-lysyl-[protein] + CO2 [RHEA:12188]
  2-oxoglutarate + H(+) = succinate semialdehyde + CO2 [RHEA:10524]
  glyoxylate + 2-oxoglutarate + H(+) = 2-hydroxy-3-oxoadipate + CO2 [RHEA:14341]

Sub-pathway: succinate from succinyl-CoA (ligase route)
Step 1 of 1: succinate--CoA ligase (ADP-forming) (EC 6.2.1.5); succinate--CoA ligase (GDP-forming) (EC 6.2.1.4). Genes: sucC (SSQG_06576, D9X5S7), sucD (SSQG_06577, D9X5S8), sucC (SSQG_04883, D9X9Y5), sucD (SSQG_04884, D9X9Y6)
  succinate + ATP + CoA = succinyl-CoA + ADP + phosphate [RHEA:17661]
  GTP + succinate + CoA = succinyl-CoA + GDP + phosphate [RHEA:22120]

Sub-pathway: fumarate from succinate (eukaryal route)
Step 1 of 1: succinate dehydrogenase (EC 1.3.5.1). Genes: SSQG_04937 (D9XB78)
  a quinone + succinate = fumarate + a quinol [RHEA:40523]

Sub-pathway: (S)-malate from fumarate
Step 1 of 1: fumarate hydratase (EC 4.2.1.2). Genes: fumC (SSQG_05116, D9XCW2)
  (S)-malate = fumarate + H2O [RHEA:12460]

Not placed at a step:
Other members. Genes: SSQG_03472 (D9XIL3)

Pathway: tricarboxylic acid cycle (carbohydrate metabolism) in Streptomyces viridochromogenes DSM 40736.
